A KEGG organism pathway
Organism: Herbiconiux salviae (Prokaryotes > Bacteria > Actinomycetota > Herbiconiux)
Projected from a reference pathway through KEGG orthologs, so not all of it need apply to this organism.

Genes:
HL652_09095: undecaprenyl/decaprenyl-phosphate alpha-N-acetylglucosaminyl 1-phosphate transferase [K02851; EC 2.7.8.33, 2.7.8.35]
HL652_13910: glycosyltransferase family 2 protein [K11936; EC 2.4.1.-]
cysE (HL652_20775): serine O-acetyltransferase [K00640; EC 2.3.1.30]
HL652_09740: glycosyltransferase family 2 protein [K16557; EC 2.4.-.-]

Name of this pathway: Exopolysaccharide biosynthesis - Herbiconiux salviae
KEGG pathway hea00543
Class: Metabolism > Glycan biosynthesis and metabolism

Extracellular polysaccharides or exopolysaccharides (EPS) are diverse macromolecules synthesized by microorganisms and secreted into the surrounding environment. Major parts of biofilms for bacterial communities are formed by exopolysaccharides, such as colonic acid, alginate, Psl polysaccharide, poly-N-acetyl-glucosamine and vibrio polysaccharide. Other examples of EPSs include amylovoran and stewartan in plant-pathogenic bacteria, as well as industrially used xanthan.
